RNA processing > pre-mRNA splicing > U2-type-intron-specific major spliceosome > U4/U6 small nuclear ribonucleoprotein particle (snRNP) > protein factor (NHP2L1/SNU13)
Selaginella moellendorffii, MapMan bin assignment (PLAZA 5.0)

Identifier: 16.2.1.3.4
Parent bin: RNA processing > pre-mRNA splicing > U2-type-intron-specific major spliceosome > U4/U6 small nuclear ribonucleoprotein particle (snRNP)

Genes assigned to this bin (3):
- SMO364G0635
- SMO147G0181
- SMO327G0021
